Methylglyoxal degradation in Peromyscus maniculatus bairdii

Class: Secondary metabolite metabolism. Proteins placed by automatic annotation (unreviewed entries).

Sub-pathway: (R)-lactate from methylglyoxal
Step 1 of 2: lactoylglutathione lyase (EC 4.4.1.5). Genes: Glo1 (A0A6I9LHQ2)
  (R)-S-lactoylglutathione = methylglyoxal + glutathione [RHEA:19069]
